Path2Models BMID000000141419: D-Glutamine and D-glutamate metabolism
Organism: Plasmodium yoelii yoelii 17XNL
3 reactions and 6 genes.
The model assigns no subsystems; reactions are grouped by the KEGG pathway of their KEGG reaction, so a group may be only a fragment of its pathway. Arrows are two-way because the pipeline did not curate directions.

1. L-Glutamine amidohydrolase (MNXR32746_i), EC 1.4.1.13, 1.4.7.1, 3.5.1.2, 3.5.1.38, 4.3.3.6, 6.3.5.4, 6.3.5.5
   H2O + L-glutamine zwitterion <-> NH4(+) + L-glutamate  (intracellular)
   Genes: PY04688

2. L-glutamate:NAD+ oxidoreductase (deaminating) (MNXR32818_i), EC 1.4.1.2, 1.4.1.3, 1.4.1.4
   H2O + NAD(+) + L-glutamate <-> H(+) + NADH(2-) + NH4(+) + 2-oxoglutarate  (intracellular)
   Genes: PY03701 or PY01264 or PY04261 or PY00897 or PY03719

3. L-Glutamate:NADP+ oxidoreductase (deaminating) (MNXR33333_i), EC 1.4.1.13, 1.4.1.2, 1.4.1.3, 1.4.1.4
   H2O + NADP(+) + L-glutamate <-> H(+) + NH4(+) + 2-oxoglutarate + NADPH  (intracellular)
   Genes: PY01264 or PY04261 or PY00897 or PY03701 or PY03719